Streptomycin biosynthesis - Pseudoalteromonas xiamenensis
KEGG pathway pxi00521
Organism: Pseudoalteromonas xiamenensis (Prokaryotes > Bacteria > other Gammaproteobacteria > Pseudoalteromonas)
The steps and any description are KEGG's general ones. This genome's genes are matched to them by orthology.
Class: Metabolism > Biosynthesis of other secondary metabolites

Streptomycin is an aminocyclitol-aminoglycoside antibiotic produced by Streptomyces griseus. Streptomycin consists of aminocyclitol (streptidine), 6-deoxyhexose (streptose), and N-methyl-L-glucosamine moieties, which are formed by independent biosynthetic pathways. All of the moieties are derived from D-glucose. The streptidine moiety is synthesized via myo-inositol, which is then oxidized at C-1 and transaminated to give scyllo-inosamine. After phosphorylation, the compound is transamidinated by arginine. The same procedure is repeated at the C-3 position. The streptose moiety is made from D-glucose via a dTDP-glucose pathway. The exact biosynthetic route for the N-methyl-L-glucosamine moiety is unknown, though the biosynthetic gene cluster have been proposed.

dTDP-L-Rha biosynthesis, Glc-1P => dTDP-L-Rha (module M00793, complete in this genome):
1) D-Glucose 1-phosphate => dTDP-glucose. dTTP + D-Glucose 1-phosphate <=> Diphosphate + dTDP-glucose (R02328, EC 2.7.7.24). Catalysed by glucose-1-phosphate thymidylyltransferase: rfbA (J5O05_07070), rfbA (J5O05_07200).
2) dTDP-glucose => dTDP-4-oxo-6-deoxy-D-glucose. dTDP-glucose <=> dTDP-4-oxo-6-deoxy-D-glucose + H2O (R06513, EC 4.2.1.46). Catalysed by dTDP-glucose 4,6-dehydratase: rfbB (J5O05_07205), J5O05_14475.
3) dTDP-4-oxo-6-deoxy-D-glucose <=> dTDP-4-dehydro-beta-L-rhamnose (R06514, EC 5.1.3.13). Catalysed by dTDP-4-dehydrorhamnose 3,5-epimerase: rfbC (J5O05_07060).
4) dTDP-4-dehydro-beta-L-rhamnose => dTDP-L-rhamnose. dTDP-L-rhamnose + NADP+ <=> dTDP-4-dehydro-beta-L-rhamnose + NADPH + H+ (R02777, EC 1.1.1.133). Catalysed by dTDP-4-dehydrorhamnose reductase: rfbD (J5O05_06915), rfbD (J5O05_07065), J5O05_14395.

Further reactions:
  D-Glucose 1-phosphate <=> D-Glucose 6-phosphate (R08639, EC 5.4.2.2). Catalysed by phosphoglucomutase: J5O05_00655.
  1D-myo-Inositol 3-phosphate => myo-Inositol. 1D-myo-Inositol 3-phosphate + H2O <=> myo-Inositol + Orthophosphate (R01187, EC 3.1.3.25). Catalysed by myo-inositol-1(or 4)-monophosphatase: suhB (J5O05_08405).
  D-Glucose => D-Glucose 6-phosphate. ATP + D-Glucose <=> ADP + D-Glucose 6-phosphate (R00299, EC 2.7.1.2). Catalysed by glucokinase: glk (J5O05_16825).

Modules complete in this genome:
  dTDP-L-Rha biosynthesis, Glc-1P => dTDP-L-Rha (M00793)
